Pathway: Citrate cycle (TCA cycle) - Corynebacterium sphenisci
KEGG pathway csph00020
Organism: Corynebacterium sphenisci (Prokaryotes > Bacteria > Actinomycetota > Corynebacterium)
Derived from the reference map by orthology, which does not show that the pathway is active here.
Class: Metabolism > Carbohydrate metabolism

Citrate cycle (TCA cycle, Krebs cycle) (module M00009, complete in this genome):
1. Acetyl-CoA + Oxaloacetate <=> Citrate. Citrate + CoA <=> Acetyl-CoA + H2O + Oxaloacetate (R00351, EC 2.3.3.1). Catalysed by citrate synthase: CSPHI_09800.
2. Citrate <=> Isocitrate. Citrate <=> cis-Aconitate + H2O (R01325, EC 4.2.1.3). Catalysed by aconitate hydratase A / 2-methylisocitrate dehydratase: acnA (CSPHI_06515). Then: Isocitrate <=> cis-Aconitate + H2O (R01900, EC 4.2.1.3). Catalysed by aconitate hydratase A / 2-methylisocitrate dehydratase: acnA. Alternatively: Citrate <=> Isocitrate (R01324, EC 4.2.1.3). Catalysed by aconitate hydratase A / 2-methylisocitrate dehydratase: acnA.
3. Isocitrate => 2-Oxoglutarate. Isocitrate + NADP+ <=> Oxalosuccinate + NADPH + H+ (R01899, EC 1.1.1.42). Catalysed by isocitrate dehydrogenase: CSPHI_02345. Then: Oxalosuccinate <=> 2-Oxoglutarate + CO2 (R00268, EC 1.1.1.42). Catalysed by isocitrate dehydrogenase: CSPHI_02345. Alternatively: Isocitrate + NADP+ <=> 2-Oxoglutarate + CO2 + NADPH + H+ (R00267, EC 1.1.1.42). Catalysed by isocitrate dehydrogenase: CSPHI_02345.
4. 2-Oxoglutarate + Enzyme N6-(lipoyl)lysine => [Dihydrolipoyllysine-residue succinyltransferase] S-succinyldihydrolipoyllysine. 2-Oxoglutarate + Thiamin diphosphate <=> 3-Carboxy-1-hydroxypropyl-ThPP + CO2 (R00621, EC 1.2.4.2). Catalysed by multifunctional 2-oxoglutarate metabolism enzyme: kgd (CSPHI_04070). Then: 3-Carboxy-1-hydroxypropyl-ThPP + Enzyme N6-(lipoyl)lysine <=> [Dihydrolipoyllysine-residue succinyltransferase] S-succinyldihydrolipoyllysine + Thiamin diphosphate (R03316, EC 1.2.4.2). Catalysed by multifunctional 2-oxoglutarate metabolism enzyme: kgd. Alternatively: 2-Oxoglutarate + Enzyme N6-(lipoyl)lysine <=> [Dihydrolipoyllysine-residue succinyltransferase] S-succinyldihydrolipoyllysine + CO2 (R01700, EC 1.2.4.2). Catalysed by multifunctional 2-oxoglutarate metabolism enzyme: kgd.
5. [Dihydrolipoyllysine-residue succinyltransferase] S-succinyldihydrolipoyllysine <=> Succinyl-CoA + Enzyme N6-(dihydrolipoyl)lysine. Succinyl-CoA + Enzyme N6-(dihydrolipoyl)lysine <=> CoA + [Dihydrolipoyllysine-residue succinyltransferase] S-succinyldihydrolipoyllysine (R02570, EC 2.3.1.61). Catalysed by multifunctional 2-oxoglutarate metabolism enzyme: kgd.
6. Enzyme N6-(dihydrolipoyl)lysine <=> Enzyme N6-(lipoyl)lysine. Enzyme N6-(dihydrolipoyl)lysine + NAD+ <=> Enzyme N6-(lipoyl)lysine + NADH + H+ (R07618, EC 1.8.1.4). Catalysed by dihydrolipoyl dehydrogenase: CSPHI_00975.
7. Succinyl-CoA <=> Succinate. Succinyl-CoA + Acetate <=> Acetyl-CoA + Succinate (R10343, EC 2.8.3.18). Catalysed by succinyl-CoA:acetate CoA-transferase: CSPHI_04630.
8. Succinate <=> Fumarate. Quinone + Succinate <=> Hydroquinone + Fumarate (R02164, EC 1.3.5.1). Catalysed by succinate dehydrogenase flavoprotein subunit: sdhA (CSPHI_01020); succinate dehydrogenase iron-sulfur subunit: CSPHI_01025; succinate dehydrogenase cytochrome b subunit: CSPHI_01015.
9. Fumarate <=> (S)-Malate. (S)-Malate <=> Fumarate + H2O (R01082, EC 4.2.1.2). Catalysed by fumarate hydratase, class II: aspA (CSPHI_08920).
10. (S)-Malate => Oxaloacetate. (S)-Malate + NAD+ <=> Oxaloacetate + NADH + H+ (R00342, EC 1.1.1.37). Catalysed by malate dehydrogenase: CSPHI_03270. Alternatively: (S)-Malate + Quinone <=> Oxaloacetate + Hydroquinone (R00361, EC 1.1.5.4). Catalysed by malate dehydrogenase (quinone): CSPHI_05400.

Further reactions:
* [Dihydrolipoyllysine-residue acetyltransferase] S-acetyldihydrolipoyllysine <=> Acetyl-CoA + Enzyme N6-(dihydrolipoyl)lysine. Acetyl-CoA + Enzyme N6-(dihydrolipoyl)lysine <=> CoA + [Dihydrolipoyllysine-residue acetyltransferase] S-acetyldihydrolipoyllysine (R02569, EC 2.3.1.12). Catalysed by pyruvate dehydrogenase E2 component (dihydrolipoyllysine-residue acetyltransferase): CSPHI_08070.
* Oxaloacetate => Phosphoenolpyruvate. GTP + Oxaloacetate <=> GDP + Phosphoenolpyruvate + CO2 (R00431, EC 4.1.1.32). Catalysed by phosphoenolpyruvate carboxykinase (GTP): CSPHI_11215, CSPHI_11565.
* Oxaloacetate => Phosphoenolpyruvate. ITP + Oxaloacetate <=> IDP + Phosphoenolpyruvate + CO2 (R00726, EC 4.1.1.32). Catalysed by phosphoenolpyruvate carboxykinase (GTP): CSPHI_11215, CSPHI_11565.

Modules complete in this genome:
* Citrate cycle, first carbon oxidation, oxaloacetate => 2-oxoglutarate (M00010)
* Citrate cycle, second carbon oxidation, 2-oxoglutarate => oxaloacetate (M00011)
* Gluconeogenesis, oxaloacetate => fructose-6P (M00003)
* Citrate cycle (TCA cycle, Krebs cycle) (M00009)
